# Multi-process regulation > circadian clock system > morning element regulation

Organism: Zoysia japonica ssp. nagirizaki
Source: MapMan bin assignment (PLAZA 5.0)

Multi-process regulation > circadian clock system > morning element regulation > repression factor (CHE) (2):
- Zjn_sc00066.1.g00230.1.am.mk
- Zjn_sc00004.1.g04990.1.am.mk

Multi-process regulation > circadian clock system > morning element regulation > repression factor (TZP) (2):
- Zjn_sc00009.1.g10330.1.sm.mkhc
- Zjn_sc00040.1.g01430.1.sm.mkhc

Identifier: 27.1.5
Parent bin: Multi-process regulation > circadian clock system
Child terms with annotated genes: Multi-process regulation > circadian clock system > morning element regulation > repression factor (CHE) (2); Multi-process regulation > circadian clock system > morning element regulation > repression factor (TZP) (2)
